glycolysis IV (plant cytosol)

Organism: Catharanthus roseus
Source: CroseusCyc enzyme list, placed on PMN pathways by enzyme name (computationally predicted pathway/genome database)

Reaction steps:
1. ATP + β-D-fructofuranose 6-phosphate => H+ + ADP + β-D-fructofuranose 1,6-bisphosphate (EC 2.7.1.11; 6PFRUCTPHOS-RXN)
   enzyme: 6-phosphofructokinase, encoded by CRO_112478, CRO_112206, CRO_138887, CRO_127812, CRO_107693, CRO_134431, CRO_139216, CRO_108355
2. β-D-fructofuranose 6-phosphate + diphosphate => H+ + phosphate + β-D-fructofuranose 1,6-bisphosphate (EC 2.7.1.90; 2.7.1.90-RXN)
   enzyme: diphosphate:fructose-6-phosphate 1-phosphotransferase, encoded by CRO_124391, CRO_110659, CRO_102038
3. β-D-fructofuranose 1,6-bisphosphate <=> glycerone phosphate + D-glyceraldehyde 3-phosphate (EC 4.1.2.13; F16ALDOLASE-RXN)
   enzyme: fructose-bisphosphate aldolase, encoded by CRO_127565, CRO_121258, CRO_138563, CRO_116572, CRO_132239
   follows step 1
4. glycerone phosphate <=> D-glyceraldehyde 3-phosphate (EC 5.3.1.1; TRIOSEPISOMERIZATION-RXN)
   enzyme: triose-phosphate isomerase, encoded by CRO_133573, CRO_112998, CRO_131600
5. D-glyceraldehyde 3-phosphate + phosphate + NAD+ <=> H+ + 3-phospho-D-glyceroyl phosphate + NADH (EC 1.2.1.12; GAPOXNPHOSPHN-RXN)
   enzyme: glyceraldehyde-3-phosphate dehydrogenase, encoded by CRO_138668, CRO_134087, CRO_120072, CRO_134891, CRO_139074, CRO_110686, CRO_101154
   follows step 3
6. 3-phospho-D-glyceroyl phosphate + ADP <=> 3-phospho-D-glycerate + ATP (EC 2.7.2.3; PHOSGLYPHOS-RXN)
   enzyme: phosphoglycerate kinase, encoded by CRO_138657, CRO_138658, CRO_111371
7. D-glyceraldehyde 3-phosphate + NADP+ + H2O => 2 H+ + 3-phospho-D-glycerate + NADPH (EC 1.2.1.9; 1.2.1.9-RXN)
   enzyme: NADP-dependent glyceraldehyde-3-phosphate dehydrogenase, encoded by CRO_126348
   follows step 4
8. 3-phospho-D-glycerate <=> 2-phospho-D-glycerate (EC 5.4.2.12; 3PGAREARR-RXN)
   enzyme: 2,3-bisphosphoglycerate-independent phosphoglycerate mutase, encoded by CRO_137372, CRO_116475, CRO_132974
   follows step 6
9. 2-phospho-D-glycerate <=> phosphoenolpyruvate + H2O (EC 4.2.1.11; 2PGADEHYDRAT-RXN)
   enzyme: enolase, encoded by CRO_103014, CRO_138984
10. H+ + phosphoenolpyruvate + ADP => pyruvate + ATP (EC 2.7.1.40; PEPDEPHOS-RXN)
   enzyme: pyruvate kinase, encoded by CRO_128409, CRO_139487, CRO_118014, CRO_121676, CRO_139005, CRO_111035, CRO_124935, CRO_130957, CRO_101611

Genes (44): CRO_112478, CRO_112206, CRO_138887, CRO_127812, CRO_107693, CRO_134431, CRO_139216, CRO_108355, CRO_124391, CRO_110659, CRO_102038, CRO_127565, CRO_121258, CRO_138563, CRO_116572, CRO_132239, CRO_133573, CRO_112998, CRO_131600, CRO_138668, CRO_134087, CRO_120072, CRO_134891, CRO_139074, CRO_110686, CRO_101154, CRO_138657, CRO_138658, CRO_111371, CRO_126348, CRO_137372, CRO_116475, CRO_132974, CRO_103014, CRO_138984, CRO_128409, CRO_139487, CRO_118014, CRO_121676, CRO_139005, CRO_111035, CRO_124935, CRO_130957, CRO_101611

Identifier: PWY-1042
Synonyms: glycolysis 4
Pathway class: Glycolysis
Part of: superpathway of cytosolic glycolysis (plants), pyruvate dehydrogenase and TCA cycle
Linked pathways: β-D-fructofuranose 6-phosphate -> sucrose degradation III (sucrose invertase)
Evidence in the reference record: computational

Summary (from the reference record of this pathway):
General Background Glycolysis, which was first studied as a pathway for the utilization of glucose, is one of the components of central metabolism, the other two being the pentose phosphate pathway and the TCA cycle II (plants and fungi). As such, its functioning is essential under all conditions of growth because it produces six (β-D-glucose 6-phosphate, β-D-fructofuranose 6-phosphate, glycerone phosphate, 3-phospho-D-glycerate, phosphoenolpyruvate, and pyruvate) of the 13 precursor metabolites that are the starting materials for the biosynthesis of building blocks for macromolecules and other needed small molecules. Glycolysis can be found, if at least in part, in all organisms. Glycolysis has evolved as a catabolic anaerobic pathway that fulfills two essential functions: i) it oxidizes hexoses to generate ATP, reductants and pyruvate, and ii) it is an amphibolic pathway (pathway that involves both catabolism and anabolism) because it can reversibly produce hexoses from various low-molecular weight molecules. Because various degradation pathways feed into glycolysis at many different points, glycolysis or portions of it run in the forward or reverse direction, depending on the carbon source being utilized, in order to satisfy the cell's need for precursor metabolites. This switching of direction is possible because all but two of the enzymatic reactions comprising glycolysis are reversible, and the conversions catalyzed by the two exceptions are rendered functionally reversible by other enzymes (fructose-1,6-bisphosphatase I and phosphoenolpyruvate synthetase) that catalyze different irreversible reactions flowing in the opposite direction. About This Pathway In plants, glycolysis is the predominant pathway fueling respiration (see TCA cycle I (prokaryotic)) because, unlike animal mitochondria, plant mitochondria rarely respire fatty acids. In plants, this pathway occurs in two different subcellular locations: the cytosol and plastids, which are the sites of sucrose degradation III (sucrose invertase) and starch degradation I, respectively. Whereas the plastidic glycolysis pathway (see glycolysis I (from glucose 6-phosphate)) is identical to the conventional microbial glycolysis, the cytosolic pathway (i.e. this pathway) is slightly modified. These pathways can interact with one another though the action of highly selective transporters present in the inner plastid envelope. In chloroplasts in the dark, as well as in plastids of non-photosynthetic tissues, the primary function of glycolysis I (from glucose 6-phosphate) is the degradation of starch to generate carbon skeletons, reductants and ATP for anabolic pathways such as that of fatty acid biosynthesis initiation I via pyruvate decarboxylation to acetyl CoA. In the cytosol, the same products are generated from the degradation of sucrose. In the cytosol, there are two alternative reactions to the plastidic pathway: EC 2.7.1.90 and EC 1.2.1.9. The former represents an alternative to EC 2.7.1.11; this reaction utilizes diphosphate rather than ATP to convert β-D-fructofuranose 6-phosphate to β-D-fructofuranose 1,6-bisphosphate. The plant cytosol lacks soluble inorganic alkaline pyrophosphatases (PPiases) and, consequently, contains higher concentrations of diphosphate (up to 0.3 mM ). It has been proposed that the utilization of pyrophosphate rather than that of ATP in glycolysis is favored under nutritional Pi deprivation or oxygen deficiency [PMID 15012287]. The latter reaction, EC 1.2.1.9, provides a bypass between D-glyceraldehyde 3-phosphate and 3-phospho-D-glycerate, which allows for their conversion without phosphorylation by a non-phosphorylating glyceraldehyde 3-P dehydrogenase [PMID 15012287, 16927206]. This reaction produces NADPH but not ATP.
